A KEGG organism pathway
Organism: Pseudomonas danubii JDS02PS016
Derived from the reference map by orthology, which does not show that the pathway is active here.
Only part of this genome's gene assignments is listed here.

[Reactions]
- (1R,2S)-Naphthalene 1,2-oxide => (1R)-Hydroxy-(2R)-glutathionyl-1,2-dihydronaphthalene. (1R,2S)-Naphthalene 1,2-oxide + Glutathione <=> (1R)-Hydroxy-(2R)-glutathionyl-1,2-dihydronaphthalene (R07002, EC 2.5.1.18). Catalysed by glutathione S-transferase: gstA (PFZ56_28150).
- (1S,2R)-Naphthalene 1,2-oxide => (1R)-Glutathionyl-(2R)-hydroxy-1,2-dihydronaphthalene. (1S,2R)-Naphthalene 1,2-oxide + Glutathione <=> (1R)-Glutathionyl-(2R)-hydroxy-1,2-dihydronaphthalene (R07003, EC 2.5.1.18). Catalysed by glutathione S-transferase: gstA.
- (1S,2R)-Naphthalene 1,2-oxide => (1S)-Hydroxy-(2S)-glutathionyl-1,2-dihydronaphthalene. (1S,2R)-Naphthalene 1,2-oxide + Glutathione <=> (1S)-Hydroxy-(2S)-glutathionyl-1,2-dihydronaphthalene (R07004, EC 2.5.1.18). Catalysed by glutathione S-transferase: gstA.
- 1-Nitronaphthalene-7,8-oxide => 1-Nitro-7-hydroxy-8-glutathionyl-7,8-dihydronaphthalene. 1-Nitronaphthalene-7,8-oxide + Glutathione <=> 1-Nitro-7-hydroxy-8-glutathionyl-7,8-dihydronaphthalene (R07023, EC 2.5.1.18). Catalysed by glutathione S-transferase: gstA.
- 1-Nitronaphthalene-7,8-oxide => 1-Nitro-7-glutathionyl-8-hydroxy-7,8-dihydronaphthalene. 1-Nitronaphthalene-7,8-oxide + Glutathione <=> 1-Nitro-7-glutathionyl-8-hydroxy-7,8-dihydronaphthalene (R07024, EC 2.5.1.18). Catalysed by glutathione S-transferase: gstA.
- 1-Nitronaphthalene-5,6-oxide => 1-Nitro-5-hydroxy-6-glutathionyl-5,6-dihydronaphthalene. 1-Nitronaphthalene-5,6-oxide + Glutathione <=> 1-Nitro-5-hydroxy-6-glutathionyl-5,6-dihydronaphthalene (R07025, EC 2.5.1.18). Catalysed by glutathione S-transferase: gstA.
- 1-Nitronaphthalene-5,6-oxide => 1-Nitro-5-glutathionyl-6-hydroxy-5,6-dihydronaphthalene. 1-Nitronaphthalene-5,6-oxide + Glutathione <=> 1-Nitro-5-glutathionyl-6-hydroxy-5,6-dihydronaphthalene (R07026, EC 2.5.1.18). Catalysed by glutathione S-transferase: gstA.
- Bromobenzene-3,4-oxide => 3,4-Dihydro-3-hydroxy-4-S-glutathionyl bromobenzene. Bromobenzene-3,4-oxide + Glutathione <=> 3,4-Dihydro-3-hydroxy-4-S-glutathionyl bromobenzene (R07069, EC 2.5.1.18). Catalysed by glutathione S-transferase: gstA.
- Bromobenzene-2,3-oxide => 2,3-Dihydro-2-S-glutathionyl-3-hydroxy bromobenzene. Bromobenzene-2,3-oxide + Glutathione <=> 2,3-Dihydro-2-S-glutathionyl-3-hydroxy bromobenzene (R07070, EC 2.5.1.18). Catalysed by glutathione S-transferase: gstA.
- Benzo[a]pyrene-7,8-dihydrodiol => 7,8-Dihydro-7-hydroxy-8-S-glutathionyl-benzo[a]pyrene. Benzo[a]pyrene-7,8-dihydrodiol + Glutathione <=> 7,8-Dihydro-7-hydroxy-8-S-glutathionyl-benzo[a]pyrene + H2O (R07084, EC 2.5.1.18). Catalysed by glutathione S-transferase: gstA.
- Benzo[a]pyrene-4,5-oxide => 4,5-Dihydro-4-hydroxy-5-S-glutathionyl-benzo[a]pyrene. Benzo[a]pyrene-4,5-oxide + Glutathione <=> 4,5-Dihydro-4-hydroxy-5-S-glutathionyl-benzo[a]pyrene (R07083, EC 2.5.1.18). Catalysed by glutathione S-transferase: gstA.
- 2,2-Dichloroacetaldehyde => S-(2,2-Dichloro-1-hydroxy)ethyl glutathione. 2,2-Dichloroacetaldehyde + Glutathione <=> S-(2,2-Dichloro-1-hydroxy)ethyl glutathione (R07091, EC 2.5.1.18). Catalysed by glutathione S-transferase: gstA.
- 1,1-Dichloroethylene epoxide => 2-(S-Glutathionyl)acetyl chloride. 1,1-Dichloroethylene epoxide + Glutathione <=> 2-(S-Glutathionyl)acetyl chloride + Hydrochloric acid (R07092, EC 2.5.1.18). Catalysed by glutathione S-transferase: gstA.
- 2-(S-Glutathionyl)acetyl chloride => 2-(S-Glutathionyl)acetyl glutathione. 2-(S-Glutathionyl)acetyl chloride + Glutathione <=> 2-(S-Glutathionyl)acetyl glutathione + Hydrochloric acid (R07094, EC 2.5.1.18). Catalysed by glutathione S-transferase: gstA.
- Chloroacetyl chloride => S-(2-Chloroacetyl)glutathione. Chloroacetyl chloride + Glutathione <=> S-(2-Chloroacetyl)glutathione + Hydrochloric acid (R07093, EC 2.5.1.18). Catalysed by glutathione S-transferase: gstA.
- Trichloroethene => S-(1,2-Dichlorovinyl)glutathione. Trichloroethene + Glutathione <=> S-(1,2-Dichlorovinyl)glutathione + Hydrochloric acid (R07100, EC 2.5.1.18). Catalysed by glutathione S-transferase: gstA.
- 2-Bromoacetaldehyde => S-(Formylmethyl)glutathione. 2-Bromoacetaldehyde + Glutathione <=> S-(Formylmethyl)glutathione + Hydrobromic acid (R07116, EC 2.5.1.18). Catalysed by glutathione S-transferase: gstA.
- 1,2-Dibromoethane => Glutathione episulfonium ion. 1,2-Dibromoethane + Glutathione + H+ <=> Glutathione episulfonium ion + 2 Hydrobromic acid (R07113, EC 2.5.1.18). Catalysed by glutathione S-transferase: gstA.
- Aflatoxin B1-exo-8,9-epoxide => Aflatoxin B1exo-8,9-epoxide-GSH. Aflatoxin B1-exo-8,9-epoxide + Glutathione <=> Aflatoxin B1exo-8,9-epoxide-GSH (R09409, EC 2.5.1.18). Catalysed by glutathione S-transferase: gstA.

This pathway is Metabolism of xenobiotics by cytochrome P450 - Pseudomonas danubii JDS02PS016.
KEGG pathway pdan00980
Class: Metabolism > Xenobiotics biodegradation and metabolism
